EMBL GEMs Caviibacter abscessus CCUG 39713: Nucleotides
Organism: Caviibacter abscessus CCUG 39713
3 reactions and 1 gene.
The model file names no subsystems; reactions are grouped by the subsystem or pathway that their identifiers have in BiGG, VMH, KEGG or MetaCyc, so a group may be only a fragment of its pathway.

1. Adenylate kinase (d form)
   DAMP + DATP ⇌ 2 DADP  (cytosol)
   Genes: WP_068268907.1

2. Adenylate kinase
   CMP + CTP ⇌ 2 CDP  (cytosol)
   Genes: WP_068268907.1

3. Adenylate kinase
   CTP + DCMP ⇌ CDP + DCDP  (cytosol)
   Genes: WP_068268907.1